One subsystem of EMBL GEMs Micromonospora rifamycinica DSM 44983, a genome-scale metabolic model of Micromonospora rifamycinica DSM 44983: 8 reactions and 6 genes.
The model file names no subsystems; reactions are grouped by the subsystem or pathway that their identifiers have in BiGG, VMH, KEGG or MetaCyc, so a group may be only a fragment of its pathway.

reaction | equation | compartment | EC | gene rule | PMID
4 Hydroxyphenylpyruvateoxygen oxidoreductase | 3-(4-Hydroxyphenyl)pyruvate + O2 => CO2 + Homogentisate | cytosol | 1.13.11.27 | WP_067304761.1 or WP_067308406.1 | -
Homogentisateoxygen 1 2 oxidoreductase  decyclizing | O2 + Homogentisate => H+ + 4 Maleylacetoacetate | cytosol | 1.13.11.5 | WP_067302121.1 | -
Maleylacetoacetate isomerase | 4 Maleylacetoacetate => 4 Fumarylacetoacetate | cytosol | 5.2.1.2 | - | -
Fumarylacetoacetase | H2O + 4 Fumarylacetoacetate => Acetoacetate + Fumarate + H+ | cytosol | 3.7.1.2 | WP_067302114.1 | -
4 carboxy 2 hydroxymuconate 6 semialdehyde dehydrogenase | H2O + Nicotinamide adenine dinucleotide + 2-Hydroxy-5-carboxymethylmuconate-Semialdehyde => 2 H+ + Nicotinamide adenine dinucleotide - reduced + 5-Carboxymethyl-2-hydroxymuconate | cytosol | 1.2.1.60 | - | -
5 carboxymethyl 2 hydroxymuconate delta isomerase | 5-Carboxymethyl-2-hydroxymuconate => 5-Carboxy-2-oxohept-3-enedioate | cytosol | 5.3.3.10 | - | -
2-hydroxyhepta-2,4-diene-1,7-dioate isomerase | 2-Hydroxyhepta-2-4-dienedioate <=> 2-Oxohept-3-ene-1,7-dioate | cytosol | - | WP_067314074.1 | -
2-oxo-hept-3-ene-1,7-dioate hydratase | H2O + 2-Oxohept-3-ene-1,7-dioate => 2,4-Dihydroxyhept-2-enedioate | cytosol | 4.2.1.- | WP_067314855.1 | -

Subsystem: Tyrosine metabolism